Organism: Phaeodactylibacter xiamenensis. Proteins placed by automatic annotation (unreviewed entries).

Sub-pathway: chorismate from D-erythrose 4-phosphate and phosphoenolpyruvate
Step 3 of 7: 3-dehydroquinate dehydratase (EC 4.2.1.10). Genes: aroQ (IX84_11785, A0A098S9R7)
  3-dehydroquinate = 3-dehydroshikimate + H2O [RHEA:21096]
Step 6 of 7: 3-phosphoshikimate 1-carboxyvinyltransferase (EC 2.5.1.19). Genes: aroA (IX84_00775, A0A098SE01)
  3-phosphoshikimate + phosphoenolpyruvate = 5-O-(1-carboxyvinyl)-3-phosphoshikimate + phosphate [RHEA:21256]
Step 7 of 7: chorismate synthase (EC 4.2.3.5). Genes: aroC (IX84_26650, A0A098RZT4)
  5-O-(1-carboxyvinyl)-3-phosphoshikimate = chorismate + phosphate [RHEA:21020]

Pathway: chorismate biosynthesis (metabolic intermediate biosynthesis) in Phaeodactylibacter xiamenensis.
